Organism: Vreelandella sedimenti. Proteins placed by automatic annotation (unreviewed entries).

Sub-pathway: sulfite from sulfate
Step 1 of 3: sulfate adenylyltransferase (EC 2.7.7.4). Genes: cysD (HZU72_18275, A0A7Z0NBA5), cysN (HZU72_04070, A0A7Z0SKP7), cysD (HZU72_04065, A0A7Z0SM35)
  sulfate + ATP + H(+) = adenosine 5'-phosphosulfate + diphosphate [RHEA:18133]
Step 1 of 3: sulfate adenylyltransferase (EC 2.7.7.4); adenylyl-sulfate kinase (EC 2.7.1.25). Genes: cysN (HZU72_18280, A0A7Z0NA03)
  sulfate + ATP + H(+) = adenosine 5'-phosphosulfate + diphosphate [RHEA:18133]
  adenosine 5'-phosphosulfate + ATP = 3'-phosphoadenylyl sulfate + ADP + H(+) [RHEA:24152]

Pathway: hydrogen sulfide biosynthesis (sulfur metabolism) in Vreelandella sedimenti.
